Organism: Ceratophyllum demersum
Source: MapMan bin assignment (PLAZA 5.0)

Wax ester synthase diacylglycerol acyltransferase (3):
CDE02G0734, CDE03G0112, CDE04G2557

MapMan bin: Cell wall organisation > cutin and suberin > cuticular lipid formation > acyl-reduction pathway
Identifier: 21.9.1.6
Parent bin: Cell wall organisation > cutin and suberin > cuticular lipid formation
Child terms with annotated genes: Cell wall organisation > cutin and suberin > cuticular lipid formation > acyl-reduction pathway > wax ester synthase and diacylglycerol acyltransferase (3)
